EMBL GEMs Brevibacterium linens BS258: Aromatic Compounds Degradation, B Ketoadipate pathway
Organism: Brevibacterium linens BS258
8 reactions and 8 genes.
The model file names no subsystems; reactions are grouped by the subsystem or pathway that their identifiers have in BiGG, VMH, KEGG or MetaCyc, so a group may be only a fragment of its pathway.

1. 4 hydroxybenzoate NADPHoxygen oxidoreductase  3 hydroxylating (4HBHYOX), EC 1.14.13.33
   4-Hydroxybenzoate + H+ + NADPH + O2 => H2O + NADP+ + 3,4-Dihydroxybenzoate  (cytosol)
   Genes: WP_082819535.1

2. Protocatechuate 3 4 dioxygenase (PCADYOX), EC 1.13.11.3
   O2 + 3,4-Dihydroxybenzoate => 2 H+ + Cis,cis-Butadiene-1,2,4-tricarboxylate  (cytosol)
   Genes: WP_062861067.1 and WP_062861070.1

3. MUCCY kt (MUCCY_kt), EC 5.5.1.2
   H+ + Cis,cis-Butadiene-1,2,4-tricarboxylate => 4-Carboxymuconolactone  (cytosol)
   Genes: WP_062861065.1

4. 4CMLCL kt (4CMLCL_kt), EC 4.1.1.44
   H+ + 4-Carboxymuconolactone => CO2 + 5-Oxo-4,5-dihydrofuran-2-acetate  (cytosol)
   Genes: WP_062861063.1

5. 3-oxoadipate enol-lactone hydrolase (OXOAEL), EC 3.1.1.24
   H2O + 5-Oxo-4,5-dihydrofuran-2-acetate => H+ + 3-Oxoadipate  (cytosol)
   Genes: WP_062861511.1 or WP_062862992.1

6. Benzoate 1,2-dioxygenase (BZ12DOX), EC 1.14.12.10
   H+ + NADH + O2 + Benzoate => NAD+ + Cis-1,2-Dihydroxycyclohexa-3,5-diene-1-carboxylate  (cytosol)

7. 1,2-dihydrodihydroxybenzoate dehydrogenase (BZDIOLDH), EC 1.3.1.25
   NAD+ + Cis-1,2-Dihydroxycyclohexa-3,5-diene-1-carboxylate => CO2 + NADH + Catechol  (cytosol)

8. Dehydroshikimate dehydratase (DHSKDH), EC 4.2.1.118
   3-Dehydroshikimate => H2O + 3,4-Dihydroxybenzoate  (cytosol)
   Genes: WP_062862476.1